# Cytoskeleton in muscle cells - Cervus canadensis (wapiti)
KEGG pathway ccad04820
Organism: Cervus canadensis (wapiti) (Eukaryotes > Animals > Mammals > Artiodactyla)
The steps and any description are KEGG's general ones. This genome's genes are matched to them by orthology.
Class: Cellular Processes > Cell motility

Genes:
- AMPD1 (122435932): AMP deaminase 1 isoform X1 [K01490; EC 3.5.4.6]
- AMPD2 (122436578): AMP deaminase 2 isoform X1 [K01490; EC 3.5.4.6]
- AMPD3 (122449971): AMP deaminase 3 isoform X1 [K01490; EC 3.5.4.6]
- ATP1A3 (122420162): sodium\/potassium-transporting ATPase subunit alpha-3 isoform X1 [K01539; EC 7.2.2.13]
- ATP1A4 (122430948): sodium\/potassium-transporting ATPase subunit alpha-4 [K01539; EC 7.2.2.13]
- 122430955: sodium\/potassium-transporting ATPase subunit alpha-2 [K01539; EC 7.2.2.13]
- ATP1A1 (122435720): sodium\/potassium-transporting ATPase subunit alpha-1 isoform X1 [K01539; EC 7.2.2.13]
- ATP1B4 (122434997): protein ATP1B4 isoform X1 [K01540]
- ATP1B3 (122445250): sodium/potassium-transporting ATPase subunit beta-3 [K01540]
- ATP1B2 (122445832): sodium/potassium-transporting ATPase subunit beta-2 [K01540]
- 122450343: sodium/potassium-transporting ATPase subunit beta-3-like [K01540]
- ATP1B1 (122452596): sodium/potassium-transporting ATPase subunit beta-1 [K01540]
- ENO2 (122423269): gamma-enolase [K01689; EC 4.2.1.11]
- ENO4 (122445891): enolase 4 isoform X1 [K01689; EC 4.2.1.11]
- ENO3 (122446564): beta-enolase isoform X1 [K01689; EC 4.2.1.11]
- ENO1 (122452488): alpha-enolase [K01689; EC 4.2.1.11]
- 122446681: LOW QUALITY PROTEIN: formin-2-like [K02184]
- DAAM2 (122430168): disheveled-associated activator of morphogenesis 2 isoform X1 [K04512]
- DAAM1 (122443706): LOW QUALITY PROTEIN: disheveled-associated activator of morphogenesis 1 [K04512]
- THBS3 (122432589): thrombospondin-3 [K04659]
- THBS2 (122433890): thrombospondin-2 [K04659]
- COMP (122440769): thrombospondin 2/3/4/5 [K04659]
- THBS4 (122443019): thrombospondin-4 [K04659]
- 122427763: decorin [K04660]
- LAMA1 (122425783): laminin subunit alpha-1 [K05637]
- LAMA2 (122434014): laminin subunit alpha-2 isoform X1 [K05637]
- ACTB (122432952): actin, cytoplasmic 1 [K05692]
- ACTG1 (122438358): actin, cytoplasmic 2 [K05692]
- VCL (122446373): vinculin isoform X1 [K05700]
- FN1 (122426410): fibronectin isoform X1 [K05717]
- ITGB1 (122447938): integrin beta-1 isoform X1 [K05719]
- MYL1 (122426477): myosin light chain 1\/3, skeletal muscle isoform isoform X1 [K05738]
- DIAPH1 (122439782): protein diaphanous homolog 1 isoform X1 [K05740]
- DIAPH2 (122434421): protein diaphanous homolog 2 isoform X1 [K05741]
- DIAPH3 (122447524): protein diaphanous homolog 3 isoform X1 [K05745]
- TNNC1 (122424724): troponin C, slow skeletal and cardiac muscles [K05865]
- SPTAN1 (122442224): spectrin alpha chain, non-erythrocytic 1 isoform X1 [K06114]
- SPTBN4 (122421363): spectrin beta chain, non-erythrocytic 4 [K06115]
- SPTBN1 (122441680): spectrin beta chain, non-erythrocytic 1 isoform X1 [K06115]
- SPTBN5 (122443429): spectrin beta chain, non-erythrocytic 5 [K06115]
- COL1A2 (122438102): collagen alpha-2(I) chain isoform X1 [K06236]
- COL1A1 (122443199): collagen alpha-1(I) chain isoform X1 [K06236]
- COL4A3 (122426125): collagen alpha-3(IV) chain [K06237]
- COL4A4 (122426397): collagen alpha-4(IV) chain isoform X1 [K06237]
- COL4A6 (122434442): collagen alpha-6(IV) chain isoform X1 [K06237]
- COL4A5 (122435152): collagen alpha-5(IV) chain isoform X1 [K06237]
- COL4A2 (122447620): collagen alpha-2(IV) chain [K06237]
- COL4A1 (122447621): collagen alpha-1(IV) chain [K06237]
- COL6A3 (122437292): collagen alpha-3(VI) chain isoform X1 [K06238]
- COL6A1 (122445441): collagen alpha-1(VI) chain isoform X1 [K06238]
- COL6A2 (122445442): collagen alpha-2(VI) chain isoform X1 [K06238]
- COL6A6 (122445494): collagen alpha-6(VI) chain [K06238]
- COL6A5 (122445496): collagen alpha-5(VI) chain isoform X1 [K06238]
- AGRN (122451970): agrin [K06254]
- HSPG2 (122426805): basement membrane-specific heparan sulfate proteoglycan core protein [K06255]
- SDC1 (122442032): syndecan-1 [K06257]
- DAG1 (122424327): dystroglycan 1 [K06265]
- TLN2 (122443528): talin-2 isoform X1 [K06271]
- TLN1 (122452819): talin-1 [K06271]
- ZYX (122438772): zyxin [K06273]
- ITGA2B (122440505): integrin alpha-IIb isoform X1 [K06476]
- ITGA1 (122454456): integrin alpha-1 isoform X1 [K06480]
- ITGA2 (122454231): integrin alpha-2 [K06481]
- ITGA3 (122443161): integrin alpha-3 [K06482]
- ITGA4 (122453527): integrin alpha-4 isoform X1 [K06483]
- ITGA5 (122427124): integrin alpha-5 [K06484]
- ITGA6 (122453606): integrin alpha-6 isoform X1 [K06485]
- ITGAV (122453909): integrin alpha-V isoform X1 [K06487]
- ITGB3 (122439965): integrin beta-3 [K06493]
- ITGB4 (122436836): integrin beta-4 isoform X1 [K06525]
- ITGA7 (122427802): integrin alpha-7 isoform X1 [K06583]
- ITGA8 (122447805): integrin alpha-8 isoform X1 [K06584]
- ITGA9 (122424328): integrin alpha-9 [K06585]
- ITGA10 (122433693): integrin alpha-10 isoform X1 [K06586]
- ITGA11 (122443085): integrin alpha-11 [K06587]
- ITGB5 (122444653): integrin beta-5 isoform X1 [K06588]
- ITGB6 (122453949): integrin beta-6 isoform X1 [K06589]
- ITGB7 (122427252): integrin beta-7 [K06590]
- ITGB8 (122438189): integrin beta-8 [K06591]
- VCAN (122439561): versican core protein [K06793]
- FBN1 (122444302): fibrillin-1 [K06825]
- NID2 (122443484): nidogen (entactin) [K06826]
- NID1 (122446609): nidogen (entactin) [K06826]
- DSG2 (122425437): desmoglein 2 [K07597]
- DSC2 (122425442): desmocollin 2 [K07601]
- VIM (122447981): vimentin [K07606]
- DES (122426251): desmin [K07610]
- LMNB1 (122440108): lamin-B1 isoform X1 [K07611]
- LMNB2 (122440178): lamin-B2 [K07611]
- BGN (122434343): biglycan [K08118]
- COL9A1 (122422566): collagen alpha-1(IX) chain [K08131]
- COL9A2 (122437161): collagen alpha-2(IX) chain [K08131]
- COL9A3 (122448181): collagen alpha-3(IX) chain [K08131]
- CAPN3 (122443440): calpain-3 isoform X1 [K08573; EC 3.4.22.54]
- ANK2 (122421986): ankyrin-2 isoform X1 [K09255]
- ANK3 (122446538): ankyrin-3 isoform X1 [K09259]
- TPM3 (122433151): tropomyosin alpha-3 chain isoform X1 [K09290]
- 122435468: tropomyosin alpha-3 chain-like isoform X1 [K09290]
- 122441529: tropomyosin alpha-3 chain-like isoform X1 [K09290]
- 122419710: cysteine and glycine-rich protein [K09377]
- CSRP2 (122427664): cysteine and glycine-rich protein [K09377]
- CSRP3 (122430528): cysteine and glycine-rich protein [K09377]
- CSRP1 (122451989): cysteine and glycine-rich protein [K09377]
- JUP (122441836): junction plakoglobin [K10056]
- MYL2 (122423562): myosin regulatory light chain 2, ventricular/cardiac muscle isoform [K10351]
- MYH14 (122421073): myosin-14 isoform X1 [K10352]
- MYH9 (122424036): myosin-9 [K10352]
- MYH11 (122433563): myosin-11 isoform X1 [K10352]
- MYH10 (122445348): LOW QUALITY PROTEIN: myosin-10 [K10352]
- ACTA1 (122446704): actin, alpha skeletal muscle [K10354]
- CAPZA3 (122423723): F-actin-capping protein subunit alpha-3 [K10364]
- CAPZA1 (122436532): F-actin-capping protein subunit alpha-1 [K10364]
- CAPZA2 (122438341): F-actin-capping protein subunit alpha-2 [K10364]
- CAPZB (122426855): F-actin-capping protein subunit beta isoform X1 [K10365]
- DMD (122434389): dystrophin isoform X1 [K10366]
- TMOD4 (122434523): tropomodulin-4 [K10370]
- TMOD3 (122443596): tropomodulin-3 isoform X1 [K10370]
- TMOD2 (122443599): tropomodulin-2 [K10370]
- TMOD1 (122453144): tropomodulin-1 [K10370]
- TNNI1 (122452378): troponin I, slow skeletal muscle [K10371]
- TNNT1 (122420138): troponin T, slow skeletal muscle isoform X1 [K10372]
- TPM1 (122443521): tropomyosin alpha-1 chain isoform X1 [K10373]
- TPM2 (122452825): tropomyosin beta chain isoform X1 [K10374]
- TPM4 (122440667): tropomyosin alpha-4 chain isoform X1 [K10375]
- DSP (122429711): desmoplakin isoform X1 [K10381]
- PLEC (122451398): plectin isoform X1 [K10388]
- TRIM54 (122441946): tripartite motif-containing protein 54 [K10653]
- TRIM55 (122451207): tripartite motif-containing protein 55 [K10654]
- TRIM63 (122426609): E3 ubiquitin-protein ligase TRIM63 [K10655; EC 2.3.2.27]
- TNNC2 (122448638): troponin C, skeletal muscle [K12042]
- TNNI2 (122431204): troponin I, fast skeletal muscle [K12043]
- TNNI3 (122420142): troponin I, cardiac muscle [K12044]
- TNNT2 (122452429): troponin T, cardiac muscle isoform X1 [K12045]
- TNNT3 (122431455): troponin T, fast skeletal muscle isoform X1 [K12046]
- ACTC1 (122443347): actin, alpha cardiac muscle 1 [K12314]
- ACTG2 (122441499): actin, gamma-enteric smooth muscle isoform X1 [K12315]
- MYBPC1 (122423227): myosin-binding protein C, slow-type isoform X1 [K12557]
- MYBPC2 (122420391): myosin-binding protein C, fast-type isoform X1 [K12558]
- 122453201: LOW QUALITY PROTEIN: myosin-binding protein C, fast-type-like [K12558]
- SGCG (122447157): gamma-sarcoglycan [K12564]
- SGCA (122443231): alpha-sarcoglycan [K12565]
- SGCB (122428143): beta-sarcoglycan [K12566]
- MYBPC3 (122449571): myosin-binding protein C, cardiac-type [K12568]
- EMD (122435429): emerin [K12569]
- LMNA (122432097): lamin [K12641]
- PKP2 (122423765): plakophilin 2 [K12642]
- MYL3 (122424804): myosin light chain 3 [K12749]
- MYL4 (122440007): myosin light chain 4 [K12750]
- MYL5 (122428171): LOW QUALITY PROTEIN: myosin light chain 5 [K12753]
- MYL7 (122438532): myosin regulatory light chain 2, atrial isoform [K12754]
- 122437006: myosin regulatory light chain 2, smooth muscle major isoform-like isoform X1 [K12755]
- MYL9 (122447927): myosin regulatory light polypeptide 9 [K12755]
- MYL11 (122432784): myosin regulatory light chain 2, skeletal muscle isoform [K12758]
- ELN (122432851): elastin [K14211]
- FHL1 (122435459): four and a half LIM domains protein 1 isoform X1 [K14365]
- FHL2 (122441456): four and a half LIM domains protein 2 [K14380]
- SDC2 (122451387): syndecan-2 [K16336]
- SDC3 (122426240): syndecan 3 [K16337]
- SDC4 (122448411): syndecan-4 [K16338]
- THBS1 (122443364): thrombospondin-1 isoform X1 [K16857]
- FBLN1 (122423259): fibulin 1/2 [K17307]
- FBLN2 (122424629): fibulin 1/2 [K17307]
- OBSCN (122440620): obscurin isoform X1 [K17531; EC 2.7.11.1]
- 122440964: obscurin-like [K17531; EC 2.7.11.1]
- 122443194: myosin-6 [K17751]
- 122443195: myosin-7 [K17751]
- NEB (122453793): nebulin [K18267]
- SYNE1 (122434024): nesprin-1 [K19326]
- SYNE2 (122443740): nesprin-2 [K19346]
- SUN2 (122423930): SUN domain-containing protein 1/2 [K19347]
- SUN1 (122432751): SUN domain-containing protein 1/2 [K19347]
- LBR (122452149): delta(14)-sterol reductase LBR [K19532; EC 1.3.1.70]
- COL3A1 (122453715): collagen type III alpha [K19720]
- COL11A2 (122429966): collagen type V/XI/XXIV/XXVII, alpha [K19721]
- COL27A1 (122431690): collagen type V/XI/XXIV/XXVII, alpha [K19721]
- COL11A1 (122436621): collagen type V/XI/XXIV/XXVII, alpha [K19721]
- COL24A1 (122436745): collagen type V/XI/XXIV/XXVII, alpha [K19721]
- COL5A3 (122440448): collagen type V/XI/XXIV/XXVII, alpha [K19721]
- 122442539: collagen type V/XI/XXIV/XXVII, alpha [K19721]
- COL5A2 (122453598): collagen type V/XI/XXIV/XXVII, alpha [K19721]
- PDLIM5 (122422129): PDZ and LIM domain protein 5/6/7 [K19867]
- PDLIM7 (122440029): PDZ and LIM domain protein 5/6/7 [K19867]
- LDB3 (122446250): PDZ and LIM domain protein 5/6/7 [K19867]
- MYOT (122439883): myotilin isoform X1 [K19875]
- ACTN3 (122431177): alpha-actinin-3 [K21073]
- ACTN2 (122446601): alpha-actinin-2 [K21073]
- ANKRD1 (122446445): ankyrin repeat domain-containing protein 1 [K21433]
- ANKRD2 (122446074): ankyrin repeat domain-containing protein 2 [K21434]
- ANKRD23 (122441374): ankyrin repeat domain-containing protein 23 [K21438]
- SYNE3 (122454782): nesprin-3 [K21761]
- MYPN (122446491): myopalladin isoform X1 [K22028]
- LMOD3 (122424475): leiomodin-3 [K22030]
- LMOD2 (122438592): leiomodin-2 [K22030]
- LMOD1 (122451986): leiomodin-1 isoform X1 [K22030]
- SSPN (122423403): sarcospan [K22194]
- FBN2 (122440123): fibrillin 2/3 [K23342]
- FBN3 (122440337): fibrillin 2/3 [K23342]
- PDLIM2 (122431873): PDZ and LIM domain protein 1/2/3/4 [K23353]
- PDLIM3 (122432352): PDZ and LIM domain protein 1/2/3/4 [K23353]
- PDLIM4 (122440142): PDZ and LIM domain protein 1/2/3/4 [K23353]
- PDLIM1 (122446101): PDZ and LIM domain protein 1/2/3/4 [K23353]
- SPTBN2 (122430642): spectrin beta chain, non-erythrocytic 2 isoform X1 [K23932]
- FMNL3 (122427676): formin-like protein 3 isoform X1 [K23957]
- FMNL1 (122440248): formin-like protein 1 isoform X1 [K23957]
- FMNL2 (122453535): formin-like protein 2 isoform X1 [K23957]
- INF2 (122454990): inverted formin-2 isoform X1 [K23958]
- SNTA1 (122447836): alpha-syntrophin [K24063]
- SNTB2 (122420298): beta-syntrophin [K24064]
- SNTB1 (122450822): beta-syntrophin [K24064]
- SYNPO2 (122422309): synaptopodin-2 [K24066]
- MYH15 (122428925): myosin-15 isoform X1 [K24220]
- 122434224: myosin-8-like [K24220]
- 122445034: myosin-2 [K24220]
- 122445041: myosin-3 [K24220]
- 122445049: myosin-1 isoform X1 [K24220]
- 122445065: myosin-4 [K24220]
- MYH8 (122445072): myosin-8 [K24220]
- 122445082: myosin-13 isoform X1 [K24220]
- MYH7B (122447896): myosin-7B isoform X1 [K24220]
- FHL3 (122437198): four and a half LIM domains protein 3 [K24414]
- NRAP (122445932): nebulin-related-anchoring protein [K24421]
- MYBPHL (122436592): myosin-binding protein H [K24494]
- MYBPH (122451975): myosin-binding protein H [K24494]
- MYOM1 (122425551): myomesin [K24495]
- MYOM3 (122426572): myomesin [K24495]
- MYOM2 (122432396): myomesin [K24495]
- NEBL (122447951): nebulette isoform X1 [K25865]
- MYOZ2 (122422134): myozenin-2 [K26050]
- MYOZ3 (122439695): myozenin-3 isoform X1 [K26050]
- MYOZ1 (122446393): myozenin-1 [K26050]
- DTNA (122425690): dystrobrevin alpha [K26998]
- SGCE (122438105): epsilon-sarcoglycan [K27061]
- SGCZ (122432532): zeta-sarcoglycan [K27062]
- XIRP1 (122424480): xin actin-binding repeat-containing protein [K27381]
- XIRP2 (122453788): xin actin-binding repeat-containing protein [K27381]
- CKM (122421743): creatine kinase M-type [K27382; EC 2.7.3.2]
- FLNC (122438618): filamin-C isoform X1 [K27393]
- TMEM43 (122425166): transmembrane protein 43 [K27488]
